Organism: Raphanus raphanistrum
Source: PlantRegMap (part 1 of 2)
Method: promoter scan with the factor's binding motif, no further support

Genes with the motif in their promoter (3424):
RrC10008_p1, RrC1000_p1, RrC10028_p1, RrC1003_p7, RrC10040_p2, RrC10044_p2, RrC1005_p2, RrC10079_p5, RrC1007_p4, RrC10090_p1, RrC10096_p3, RrC10108_p3, RrC10116_p1, RrC10125_p1, RrC10127_p4, RrC1013_p6, RrC1013_p7, RrC10141_p1, RrC1014_p2, RrC1014_p4, RrC10173_p1, RrC1017_p4, RrC10181_p1, RrC10185_p2, RrC1018_p2,
RrC1018_p4, RrC10194_p2, RrC1020_p2, RrC1020_p4, RrC10214_p2, RrC1021_p2, RrC1022_p1, RrC10233_p1, RrC10237_p1, RrC10244_p1, RrC10253_p1, RrC10253_p2, RrC10259_p2, RrC1025_p3, RrC1025_p4, RrC10264_p2, RrC10265_p1, RrC1026_p3, RrC10274_p1, RrC10293_p1, RrC1029_p2, RrC102_p12, RrC102_p2, RrC102_p4, RrC102_p6,
RrC102_p7, RrC10304_p2, RrC10305_p1, RrC1030_p4, RrC10316_p1, RrC1033_p1, RrC1033_p6, RrC10342_p1, RrC10345_p1, RrC10347_p1, RrC10350_p1, RrC1035_p3, RrC10367_p1, RrC1036_p4, RrC1036_p5, RrC10376_p3, RrC1037_p5, RrC1038_p5, RrC10390_p1, RrC10391_p2, RrC1039_p4, RrC10405_p1, RrC10405_p2, RrC10408_p1, RrC10420_p1,
RrC10422_p1, RrC10438_p2, RrC1044_p2, RrC10452_p1, RrC10455_p1, RrC10457_p1, RrC10462_p1, RrC1046_p5, RrC10484_p4, RrC10490_p1, RrC1049_p1, RrC1049_p6, RrC1050_p4, RrC1051_p2, RrC1051_p4, RrC1051_p5, RrC10520_p1, RrC10528_p1, RrC10550_p1, RrC10551_p1, RrC10583_p1, RrC10585_p1, RrC10587_p1, RrC10599_p1, RrC10606_p1,
RrC10612_p1, RrC1061_p3, RrC1061_p6, RrC10626_p2, RrC10630_p1, RrC10637_p1, RrC10649_p1, RrC10654_p3, RrC10678_p1, RrC10679_p1, RrC106_p2, RrC10700_p2, RrC10706_p2, RrC1071_p2, RrC10720_p1, RrC10727_p1, RrC10733_p1, RrC1073_p2, RrC10753_p1, RrC10770_p1, RrC1077_p3, RrC10780_p1, RrC10786_p1, RrC1078_p2, RrC1082_p1,
RrC10838_p2, RrC10843_p1, RrC1086_p2, RrC1087_p3, RrC10882_p1, RrC10883_p2, RrC1088_p5, RrC10895_p1, RrC10896_p2, RrC10903_p1, RrC10907_p3, RrC10913_p2, RrC1092_p2, RrC1092_p3, RrC10935_p1, RrC1093_p1, RrC1093_p2, RrC1093_p3, RrC1095_p4, RrC10971_p2, RrC1097_p3, RrC10993_p1, RrC10996_p1, RrC1099_p3, RrC1099_p5,
RrC1100_p3, RrC1101_p2, RrC11030_p3, RrC1103_p2, RrC11043_p2, RrC11044_p1, RrC11051_p1, RrC11055_p2, RrC1105_p2, RrC11074_p1, RrC11084_p1, RrC11096_p1, RrC110_p4, RrC11100_p1, RrC11117_p1, RrC11122_p1, RrC11126_p1, RrC11148_p3, RrC1115_p2, RrC1115_p4, RrC1117_p1, RrC11186_p1, RrC11189_p1, RrC111_p1, RrC111_p10,
RrC111_p3, RrC1120_p2, RrC11210_p2, RrC11216_p1, RrC11222_p2, RrC11248_p1, RrC1124_p5, RrC11259_p2, RrC1125_p3, RrC11277_p1, RrC11281_p1, RrC11282_p2, RrC1128_p6, RrC1130_p4, RrC11310_p1, RrC11311_p1, RrC11320_p4, RrC11330_p1, RrC11332_p1, RrC1133_p1, RrC1134_p1, RrC1135_p1, RrC11388_p1, RrC1138_p1, RrC11400_p1,
RrC11410_p2, RrC11426_p1, RrC11431_p1, RrC11446_p1, RrC1145_p2, RrC11470_p1, RrC11475_p1, RrC1147_p2, RrC11482_p1, RrC1148_p4, RrC1148_p7, RrC11491_p1, RrC11494_p2, RrC114_p3, RrC11505_p3, RrC1150_p2, RrC11510_p1, RrC11514_p1, RrC11528_p1, RrC1152_p2, RrC1152_p3, RrC1152_p5, RrC11530_p1, RrC11530_p2, RrC1153_p6,
RrC11541_p2, RrC1154_p3, RrC11550_p1, RrC11552_p2, RrC11562_p1, RrC1156_p6, RrC11580_p1, RrC1159_p3, RrC115_p2, RrC11614_p1, RrC11624_p1, RrC1165_p4, RrC1165_p6, RrC1168_p1, RrC11700_p2, RrC11708_p2, RrC11712_p1, RrC11713_p1, RrC1171_p1, RrC1173_p2, RrC11741_p2, RrC11750_p1, RrC1176_p1, RrC11784_p1, RrC11795_p1,
RrC1179_p4, RrC117_p1, RrC117_p3, RrC117_p5, RrC11800_p1, RrC11812_p1, RrC1181_p4, RrC1182_p2, RrC1183_p1, RrC1183_p3, RrC1184_p3, RrC1184_p4, RrC11855_p1, RrC1186_p2, RrC11872_p1, RrC11872_p2, RrC11879_p1, RrC11885_p2, RrC11889_p1, RrC11904_p1, RrC11908_p2, RrC11909_p2, RrC1190_p2, RrC11914_p1, RrC1191_p2,
RrC1192_p2, RrC1192_p4, RrC11935_p2, RrC11947_p2, RrC11958_p1, RrC11958_p2, RrC1195_p1, RrC1196_p4, RrC11971_p1, RrC1197_p1, RrC11987_p1, RrC1198_p5, RrC1198_p6, RrC11993_p2, RrC11_p12, RrC11_p9, RrC1200_p3, RrC1200_p4, RrC1200_p5, RrC1200_p7, RrC12015_p2, RrC12026_p2, RrC12033_p3, RrC12036_p1, RrC12045_p1,
RrC12056_p1, RrC1205_p1, RrC1206_p2, RrC1206_p3, RrC1206_p4, RrC12070_p1, RrC12102_p1, RrC12106_p2, RrC12117_p1, RrC12120_p1, RrC12145_p1, RrC12146_p2, RrC1214_p1, RrC1214_p2, RrC12176_p1, RrC12181_p1, RrC12199_p2, RrC121_p1, RrC121_p12, RrC121_p4, RrC121_p6, RrC12216_p1, RrC12217_p2, RrC12230_p1, RrC12231_p4,
RrC12231_p5, RrC12275_p1, RrC12283_p3, RrC12310_p1, RrC12312_p1, RrC12321_p1, RrC12333_p2, RrC12336_p2, RrC1233_p8, RrC1234_p1, RrC1234_p2, RrC1234_p4, RrC1235_p4, RrC1236_p2, RrC12371_p1, RrC12379_p1, RrC12396_p2, RrC1239_p4, RrC123_p1, RrC12401_p1, RrC12402_p1, RrC12402_p2, RrC12404_p1, RrC12418_p1, RrC12439_p1,
RrC1243_p1, RrC1244_p3, RrC1245_p1, RrC1246_p6, RrC12477_p1, RrC12480_p1, RrC12488_p1, RrC1250_p1, RrC12510_p3, RrC12512_p1, RrC12520_p1, RrC1252_p2, RrC12540_p1, RrC12540_p2, RrC12549_p2, RrC1254_p1, RrC12555_p1, RrC12555_p2, RrC12571_p1, RrC1257_p3, RrC12582_p1, RrC125_p4, RrC125_p8, RrC12605_p1, RrC12638_p2,
RrC12641_p1, RrC12645_p2, RrC1264_p1, RrC12650_p2, RrC1267_p1, RrC1268_p4, RrC12690_p2, RrC1269_p1, RrC126_p1, RrC126_p5, RrC126_p7, RrC12700_p1, RrC12703_p1, RrC1271_p2, RrC1271_p4, RrC12742_p1, RrC12757_p3, RrC12761_p3, RrC12783_p1, RrC12792_p1, RrC127_p3, RrC127_p6, RrC12803_p2, RrC1282_p4, RrC1282_p5,
RrC1282_p6, RrC1284_p7, RrC12857_p1, RrC12868_p1, RrC12884_p1, RrC12888_p2, RrC128_p10, RrC128_p11, RrC128_p2, RrC128_p3, RrC128_p5, RrC12960_p1, RrC1299_p4, RrC12_p12, RrC1300_p1, RrC13010_p1, RrC13027_p1, RrC13028_p2, RrC13029_p1, RrC1302_p5, RrC13033_p1, RrC13064_p2, RrC130_p4, RrC13100_p1, RrC1310_p5,
RrC1310_p6, RrC13111_p1, RrC13118_p1, RrC1311_p3, RrC13129_p1, RrC1313_p4, RrC13144_p1, RrC13149_p2, RrC13155_p1, RrC1315_p3, RrC13165_p2, RrC1317_p4, RrC1318_p6, RrC13190_p1, RrC131_p8, RrC13205_p1, RrC13208_p2, RrC13222_p1, RrC13229_p1, RrC13239_p1, RrC13242_p1, RrC13259_p2, RrC13267_p1, RrC1326_p2, RrC1326_p3,
RrC132_p2, RrC13338_p3, RrC1333_p5, RrC1334_p6, RrC13350_p1, RrC1336_p1, RrC1336_p2, RrC13378_p1, RrC1337_p5, RrC13382_p1, RrC13385_p2, RrC1338_p2, RrC13402_p2, RrC13408_p1, RrC1340_p5, RrC1341_p3, RrC1344_p4, RrC13466_p3, RrC13510_p1, RrC13522_p1, RrC1352_p2, RrC13538_p1, RrC1353_p4, RrC13547_p1, RrC13554_p1,
RrC1356_p2, RrC1357_p2, RrC13595_p2, RrC1359_p2, RrC135_p5, RrC13606_p1, RrC1362_p5, RrC13641_p1, RrC1364_p1, RrC1364_p5, RrC13658_p1, RrC1365_p4, RrC13663_p1, RrC13664_p1, RrC13667_p1, RrC1366_p4, RrC13671_p1, RrC1369_p2, RrC136_p6, RrC136_p7, RrC136_p9, RrC13701_p1, RrC13704_p3, RrC13718_p1, RrC13721_p1,
RrC1372_p6, RrC1373_p4, RrC13761_p1, RrC13789_p1, RrC13806_p1, RrC1382_p4, RrC1383_p1, RrC1383_p5, RrC1384_p2, RrC13851_p1, RrC13862_p2, RrC13873_p1, RrC13886_p2, RrC1388_p1, RrC1388_p3, RrC13891_p1, RrC13891_p2, RrC13897_p1, RrC1389_p3, RrC138_p2, RrC13907_p2, RrC1390_p2, RrC1390_p3, RrC1390_p4, RrC13928_p1,
RrC13969_p2, RrC13980_p1, RrC13985_p1, RrC139_p4, RrC13_p10, RrC13_p11, RrC1401_p4, RrC1402_p4, RrC14034_p1, RrC14065_p2, RrC1406_p5, RrC14072_p1, RrC1407_p4, RrC14090_p1, RrC1409_p1, RrC140_p5, RrC14104_p2, RrC14108_p1, RrC14123_p2, RrC14127_p2, RrC1412_p2, RrC1412_p3, RrC14140_p1, RrC1415_p3, RrC14168_p2,
RrC14191_p1, RrC14191_p2, RrC14200_p1, RrC14207_p1, RrC1420_p2, RrC1420_p3, RrC14215_p2, RrC14237_p1, RrC14269_p1, RrC14270_p1, RrC14273_p1, RrC1427_p1, RrC14285_p1, RrC14287_p2, RrC14297_p1, RrC14297_p2, RrC1429_p3, RrC142_p1, RrC142_p7, RrC142_p8, RrC14309_p1, RrC1431_p3, RrC14324_p2, RrC14327_p2, RrC1432_p5,
RrC14358_p1, RrC14373_p1, RrC1438_p4, RrC1439_p1, RrC143_p4, RrC143_p5, RrC143_p6, RrC1440_p1, RrC14426_p1, RrC14432_p2, RrC14433_p1, RrC14436_p1, RrC1443_p6, RrC14441_p1, RrC14458_p1, RrC1445_p2, RrC14483_p1, RrC1448_p1, RrC1450_p3, RrC1450_p6, RrC14514_p1, RrC14530_p1, RrC14531_p1, RrC14542_p1, RrC14546_p1,
RrC14570_p1, RrC1458_p4, RrC14626_p1, RrC14648_p1, RrC14652_p1, RrC14656_p1, RrC14656_p2, RrC14686_p1, RrC146_p2, RrC14711_p1, RrC1472_p1, RrC1472_p4, RrC14741_p2, RrC14743_p1, RrC1476_p2, RrC1476_p5, RrC14771_p1, RrC14779_p2, RrC1477_p1, RrC14786_p1, RrC1479_p1, RrC147_p9, RrC14827_p1, RrC14827_p2, RrC14844_p1,
RrC1485_p2, RrC14880_p1, RrC14897_p2, RrC1490_p5, RrC1491_p2, RrC14925_p1, RrC14929_p1, RrC1492_p1, RrC1492_p3, RrC14948_p1, RrC14953_p2, RrC1495_p3, RrC14960_p1, RrC14962_p2, RrC14967_p1, RrC14970_p1, RrC1497_p1, RrC1498_p1, RrC14992_p1, RrC14_p1, RrC14_p15, RrC15012_p1, RrC15014_p2, RrC15024_p1, RrC15031_p2,
RrC1504_p5, RrC1508_p1, RrC1508_p4, RrC15095_p1, RrC15097_p2, RrC15127_p1, RrC15134_p2, RrC15145_p1, RrC1514_p4, RrC1516_p5, RrC1516_p6, RrC15175_p1, RrC1519_p3, RrC15207_p1, RrC15209_p1, RrC1522_p1, RrC15230_p1, RrC1523_p2, RrC15245_p2, RrC15257_p2, RrC1525_p5, RrC15269_p1, RrC15281_p2, RrC1529_p2, RrC15303_p1,
RrC15304_p2, RrC15309_p2, RrC15312_p1, RrC15317_p1, RrC1531_p6, RrC1534_p4, RrC15351_p1, RrC1535_p2, RrC1536_p1, RrC15374_p1, RrC1537_p1, RrC1538_p3, RrC1539_p4, RrC153_p8, RrC15406_p1, RrC15407_p1, RrC1543_p1, RrC15440_p1, RrC15448_p1, RrC1544_p5, RrC15452_p2, RrC15458_p1, RrC1545_p1, RrC1545_p4, RrC1548_p1,
RrC1549_p4, RrC154_p10, RrC154_p9, RrC15515_p1, RrC15544_p1, RrC1554_p1, RrC1554_p5, RrC1554_p6, RrC15555_p1, RrC1555_p4, RrC15580_p1, RrC15580_p2, RrC15589_p1, RrC1560_p2, RrC15635_p1, RrC15646_p1, RrC15658_p1, RrC15661_p1, RrC15683_p1, RrC15723_p1, RrC1572_p3, RrC15748_p2, RrC1574_p3, RrC1575_p6, RrC15765_p2,
RrC15786_p1, RrC1579_p2, RrC157_p1, RrC1580_p4, RrC1582_p1, RrC1583_p3, RrC1584_p3, RrC1585_p2, RrC15895_p2, RrC1589_p3, RrC158_p5, RrC158_p6, RrC1590_p1, RrC15910_p1, RrC15916_p1, RrC1591_p1, RrC15939_p2, RrC15946_p2, RrC15962_p1, RrC15962_p2, RrC1596_p5, RrC1599_p5, RrC159_p4, RrC15_p15, RrC16007_p1,
RrC1605_p2, RrC1605_p4, RrC1605_p5, RrC16073_p1, RrC16076_p1, RrC16086_p1, RrC16090_p2, RrC1609_p5, RrC1609_p6, RrC16107_p1, RrC16114_p1, RrC1612_p3, RrC16134_p1, RrC16143_p1, RrC16149_p1, RrC16193_p2, RrC161_p5, RrC1620_p4, RrC16243_p1, RrC1627_p3, RrC16301_p1, RrC16312_p1, RrC1633_p3, RrC16341_p2, RrC1635_p2,
RrC16381_p1, RrC16398_p2, RrC163_p6, RrC16422_p2, RrC1642_p2, RrC16446_p2, RrC16450_p1, RrC16461_p1, RrC16464_p1, RrC16479_p2, RrC16487_p1, RrC16487_p2, RrC16490_p1, RrC16491_p1, RrC16497_p1, RrC16499_p1, RrC164_p6, RrC1650_p2, RrC1650_p3, RrC16522_p2, RrC1654_p3, RrC1655_p1, RrC1656_p5, RrC16578_p1, RrC1657_p3,
RrC1659_p4, RrC16604_p1, RrC1660_p5, RrC1660_p6, RrC1660_p7, RrC16623_p2, RrC1662_p1, RrC1662_p3, RrC1666_p2, RrC16696_p1, RrC16709_p1, RrC16758_p2, RrC16797_p1, RrC16806_p1, RrC1682_p4, RrC1682_p6, RrC16837_p2, RrC1686_p3, RrC168_p2, RrC1690_p3, RrC1690_p4, RrC16925_p1, RrC16966_p1, RrC1698_p4, RrC16992_p1,
RrC169_p10, RrC169_p11, RrC16_p13, RrC17005_p1, RrC17019_p1, RrC1703_p2, RrC17074_p1, RrC1707_p2, RrC17083_p1, RrC17086_p1, RrC1708_p3, RrC1709_p3, RrC17113_p1, RrC1711_p3, RrC17136_p1, RrC17138_p2, RrC17150_p1, RrC17167_p1, RrC1717_p4, RrC1717_p5, RrC17194_p1, RrC17196_p1, RrC1719_p4, RrC17203_p1, RrC1721_p6,
RrC17244_p1, RrC17259_p3, RrC1729_p3, RrC17316_p1, RrC1731_p3, RrC17325_p2, RrC17356_p1, RrC1735_p2, RrC17361_p1, RrC17364_p1, RrC17392_p2, RrC173_p12, RrC17411_p1, RrC1743_p4, RrC1744_p2, RrC17466_p1, RrC17472_p1, RrC17472_p2, RrC1749_p1, RrC174_p4, RrC174_p6, RrC174_p7, RrC174_p8, RrC174_p9, RrC1750_p1,
RrC17516_p1, RrC17518_p2, RrC17525_p1, RrC1755_p6, RrC1756_p1, RrC1756_p2, RrC1757_p5, RrC1758_p7, RrC1758_p8, RrC1760_p2, RrC17619_p1, RrC17638_p1, RrC1766_p3, RrC17675_p1, RrC1768_p3, RrC17697_p2, RrC1769_p1, RrC17712_p1, RrC17714_p2, RrC17717_p1, RrC17737_p1, RrC17737_p2, RrC1775_p3, RrC1777_p4, RrC1777_p5,
RrC1778_p1, RrC1779_p1, RrC17816_p2, RrC17821_p2, RrC17834_p1, RrC17849_p2, RrC1784_p2, RrC17860_p1, RrC1787_p5, RrC1789_p1, RrC1789_p6, RrC1791_p2, RrC1791_p3, RrC17922_p1, RrC17934_p1, RrC17935_p1, RrC1794_p6, RrC17951_p1, RrC17951_p2, RrC1795_p4, RrC17964_p1, RrC1798_p5, RrC17992_p1, RrC1799_p1, RrC179_p3,
RrC18020_p1, RrC1804_p4, RrC1805_p4, RrC1806_p2, RrC18081_p1, RrC18090_p1, RrC180_p3, RrC18117_p1, RrC1815_p5, RrC18180_p1, RrC1818_p1, RrC1818_p2, RrC1818_p3, RrC1819_p1, RrC18221_p1, RrC1822_p1, RrC1822_p3, RrC18255_p2, RrC18258_p2, RrC1826_p3, RrC1827_p5, RrC18296_p1, RrC1829_p6, RrC182_p5, RrC18310_p1,
RrC18312_p1, RrC18312_p2, RrC18331_p1, RrC1835_p1, RrC1836_p6, RrC1837_p1, RrC1837_p2, RrC183_p7, RrC18423_p1, RrC1843_p1, RrC18456_p1, RrC1847_p2, RrC18516_p1, RrC1851_p2, RrC1852_p7, RrC18537_p1, RrC1853_p7, RrC1856_p1, RrC1859_p6, RrC18612_p1, RrC1865_p1, RrC1865_p4, RrC1878_p3, RrC18791_p1, RrC18792_p1,
RrC1879_p3, RrC187_p6, RrC18805_p1, RrC1881_p6, RrC1883_p2, RrC18862_p1, RrC18868_p1, RrC1886_p1, RrC18878_p1, RrC1887_p1, RrC1887_p4, RrC1889_p3, RrC188_p7, RrC18908_p1, RrC18922_p1, RrC1894_p1, RrC18955_p1, RrC18961_p2, RrC1897_p3, RrC1897_p5, RrC18984_p2, RrC18998_p1, RrC18_p10, RrC18_p11, RrC18_p2,
RrC19001_p1, RrC19007_p1, RrC1901_p2, RrC1904_p5, RrC1904_p6, RrC19054_p1, RrC1905_p3, RrC19074_p1, RrC19078_p1, RrC19087_p1, RrC190_p1, RrC190_p2, RrC19120_p1, RrC19124_p1, RrC19125_p1, RrC1915_p2, RrC1916_p1, RrC1919_p4, RrC191_p3, RrC19222_p1, RrC19224_p1, RrC19229_p1, RrC19246_p2, RrC1927_p1, RrC192_p9,
RrC1931_p1, RrC19320_p1, RrC1936_p3, RrC19386_p1, RrC19388_p1, RrC19400_p1, RrC1940_p3, RrC19433_p1, RrC19434_p1, RrC19442_p1, RrC1946_p3, RrC1946_p4, RrC19479_p1, RrC1947_p3, RrC1949_p1, RrC19508_p1, RrC1950_p2, RrC1950_p3, RrC1953_p3, RrC1953_p4, RrC19560_p1, RrC19564_p1, RrC1956_p6, RrC1958_p7, RrC19606_p1,
RrC19621_p2, RrC1962_p1, RrC1964_p2, RrC19651_p1, RrC19662_p1, RrC19684_p1, RrC1971_p2, RrC1972_p1, RrC19732_p1, RrC19735_p1, RrC19747_p1, RrC19761_p1, RrC19761_p2, RrC19766_p1, RrC19800_p2, RrC1981_p4, RrC1981_p5, RrC19829_p1, RrC1982_p2, RrC19842_p1, RrC1984_p3, RrC19853_p1, RrC198_p11, RrC19905_p1, RrC1990_p1,
RrC1992_p2, RrC19931_p1, RrC1993_p3, RrC1994_p1, RrC1994_p2, RrC19977_p1, RrC1998_p1, RrC19991_p1, RrC199_p5, RrC199_p7, RrC19_p6, RrC1_p12, RrC1_p16, RrC1_p21, RrC1_p8, RrC20018_p1, RrC2001_p2, RrC2001_p5, RrC2003_p3, RrC2003_p6, RrC20059_p1, RrC20059_p2, RrC20069_p1, RrC20098_p1, RrC20104_p1,
RrC20109_p1, RrC2018_p3, RrC2021_p3, RrC2021_p4, RrC2024_p3, RrC20255_p1, RrC202_p1, RrC2032_p1, RrC20347_p1, RrC2034_p2, RrC2036_p2, RrC2036_p3, RrC20376_p1, RrC2045_p4, RrC2048_p1, RrC20502_p1, RrC20507_p1, RrC2052_p2, RrC20531_p1, RrC2053_p3, RrC20541_p1, RrC2055_p6, RrC20577_p1, RrC20585_p1, RrC2058_p3,
RrC20592_p1, RrC20593_p1, RrC2060_p5, RrC20619_p1, RrC20627_p1, RrC2063_p1, RrC2067_p2, RrC2068_p3, RrC2068_p4, RrC20718_p2, RrC20729_p1, RrC2073_p3, RrC20741_p1, RrC20745_p1, RrC2075_p1, RrC2075_p3, RrC2076_p2, RrC2077_p1, RrC2083_p2, RrC2083_p3, RrC20849_p1, RrC20850_p1, RrC20858_p1, RrC2086_p3, RrC20870_p1,
RrC2088_p1, RrC20897_p1, RrC2090_p1, RrC2090_p5, RrC2092_p5, RrC2093_p3, RrC2093_p4, RrC2095_p5, RrC2096_p4, RrC2097_p2, RrC209_p4, RrC209_p5, RrC209_p6, RrC2101_p2, RrC2102_p4, RrC2105_p2, RrC21076_p1, RrC2108_p2, RrC2108_p4, RrC21122_p1, RrC2114_p2, RrC2115_p4, RrC21171_p2, RrC2117_p2, RrC21189_p1,
RrC2118_p3, RrC211_p6, RrC2121_p2, RrC21220_p1, RrC21224_p2, RrC2123_p2, RrC2124_p2, RrC21256_p2, RrC21263_p1, RrC2126_p3, RrC21301_p2, RrC21317_p1, RrC21319_p1, RrC2131_p1, RrC2131_p2, RrC21327_p1, RrC21342_p1, RrC21345_p1, RrC2137_p4, RrC21383_p1, RrC2138_p1, RrC213_p3, RrC213_p4, RrC2140_p2, RrC21418_p1,
RrC2141_p3, RrC21438_p1, RrC2144_p1, RrC2144_p2, RrC2146_p1, RrC2146_p5, RrC21476_p1, RrC2148_p2, RrC2149_p1, RrC2149_p3, RrC21521_p1, RrC2153_p2, RrC21540_p1, RrC2155_p1, RrC21561_p1, RrC21561_p2, RrC21563_p1, RrC21587_p1, RrC215_p1, RrC21618_p1, RrC2161_p2, RrC21645_p1, RrC2167_p1, RrC21688_p1, RrC2168_p4,
RrC21691_p1, RrC216_p6, RrC2172_p3, RrC21745_p1, RrC21753_p1, RrC21781_p1, RrC21789_p1, RrC21793_p1, RrC21826_p1, RrC2183_p1, RrC2184_p1, RrC21883_p1, RrC2188_p3, RrC21894_p1, RrC2189_p5, RrC218_p1, RrC2190_p4, RrC2193_p2, RrC21948_p1, RrC2196_p2, RrC21973_p1, RrC2199_p1, RrC21_p10, RrC22003_p1, RrC2204_p2,
RrC22060_p2, RrC2206_p2, RrC2213_p2, RrC2213_p3, RrC22151_p1, RrC2215_p3, RrC2218_p3, RrC22202_p1, RrC2222_p3, RrC22249_p1, RrC22249_p2, RrC22251_p1, RrC22257_p1, RrC2227_p1, RrC2228_p1, RrC222_p4, RrC22350_p1, RrC22380_p1, RrC22393_p1, RrC223_p1, RrC22408_p1, RrC2241_p4, RrC2244_p2, RrC2245_p1, RrC2249_p1,
RrC2249_p3, RrC2254_p2, RrC2254_p4, RrC2254_p5, RrC2254_p6, RrC2257_p4, RrC225_p4, RrC2260_p4, RrC2264_p1, RrC22654_p1, RrC2266_p1, RrC2266_p2, RrC22675_p2, RrC2269_p2, RrC227_p3, RrC22846_p1, RrC2287_p1, RrC2287_p3, RrC2287_p4, RrC2289_p1, RrC228_p10, RrC22908_p1, RrC2290_p3, RrC22912_p1, RrC22913_p1,
RrC2292_p6, RrC2293_p3, RrC2294_p1, RrC2296_p1, RrC2298_p2, RrC2299_p1, RrC229_p1, RrC22_p2, RrC23021_p1, RrC2305_p1, RrC2306_p1, RrC23075_p1, RrC2307_p1, RrC2307_p2, RrC230_p1, RrC23107_p1, RrC23120_p1, RrC2315_p7, RrC23189_p1, RrC2318_p1, RrC231_p8, RrC23214_p1, RrC2321_p5, RrC2328_p1, RrC23312_p1,
RrC2331_p1, RrC2332_p4, RrC23351_p1, RrC2335_p3, RrC23368_p1, RrC23369_p1, RrC23385_p2, RrC2339_p5, RrC234_p6, RrC2353_p2, RrC23556_p1, RrC2355_p4, RrC23567_p1, RrC23589_p1, RrC23595_p1, RrC23600_p1, RrC2360_p1, RrC23622_p1, RrC23642_p1, RrC2364_p2, RrC2364_p3, RrC2369_p3, RrC2373_p3, RrC23751_p1, RrC23764_p1,
RrC2377_p2, RrC2378_p4, RrC23803_p1, RrC2380_p3, RrC2381_p2, RrC2383_p2, RrC23848_p1, RrC2386_p1, RrC23894_p1, RrC2389_p1, RrC238_p4, RrC23904_p1, RrC23916_p1, RrC23925_p1, RrC2393_p5, RrC23940_p1, RrC2395_p4, RrC23970_p1, RrC2397_p4, RrC23_p11, RrC23_p13, RrC23_p14, RrC23_p4, RrC24034_p1, RrC24061_p1,
RrC2407_p5, RrC24090_p1, RrC240_p3, RrC24124_p1, RrC2412_p3, RrC2412_p4, RrC2418_p3, RrC24199_p1, RrC24234_p1, RrC2426_p1, RrC24282_p1, RrC24288_p1, RrC2430_p2, RrC2432_p1, RrC2432_p3, RrC24347_p1, RrC2437_p3, RrC2438_p2, RrC24395_p1, RrC243_p1, RrC2440_p2, RrC24424_p1, RrC2445_p6, RrC2447_p1, RrC24489_p1,
RrC244_p4, RrC2450_p2, RrC2452_p4, RrC24569_p1, RrC2458_p3, RrC2458_p6, RrC2461_p4, RrC24659_p1, RrC2469_p3, RrC246_p2, RrC246_p4, RrC246_p5, RrC24707_p1, RrC24713_p1, RrC2471_p5, RrC2471_p6, RrC2479_p2, RrC247_p4, RrC2480_p2, RrC2480_p3, RrC24813_p1, RrC2481_p3, RrC24825_p1, RrC2483_p3, RrC2484_p1,
RrC2490_p1, RrC2495_p2, RrC24970_p1, RrC24972_p1, RrC249_p2, RrC249_p6, RrC249_p9, RrC24_p2, RrC24_p4, RrC2500_p1, RrC25034_p1, RrC2504_p2, RrC2506_p1, RrC250_p3, RrC250_p6, RrC2511_p2, RrC2512_p1, RrC251_p2, RrC2520_p3, RrC25231_p1, RrC25279_p1, RrC252_p3, RrC2534_p1, RrC2535_p3, RrC25365_p1,
RrC253_p1, RrC2542_p3, RrC2545_p3, RrC25463_p1, RrC25478_p1, RrC25493_p1, RrC25511_p2, RrC25524_p1, RrC2552_p3, RrC25561_p1, RrC2556_p1, RrC2556_p2, RrC25570_p1, RrC25592_p1, RrC25596_p1, RrC25598_p1, RrC255_p3, RrC25625_p1, RrC2562_p2, RrC25694_p1, RrC25728_p1, RrC25730_p1, RrC2575_p1, RrC2575_p3, RrC25768_p1,
RrC2576_p1, RrC2579_p2, RrC257_p1, RrC257_p10, RrC257_p4, RrC2580_p2, RrC25810_p1, RrC2582_p2, RrC2589_p2, RrC2589_p4, RrC258_p3, RrC2591_p1, RrC2591_p2, RrC2592_p1, RrC2593_p3, RrC2595_p2, RrC2596_p4, RrC259_p4, RrC2600_p2, RrC2600_p6, RrC2604_p3, RrC26050_p1, RrC26091_p1, RrC26108_p1, RrC26123_p1,
RrC2612_p5, RrC2613_p1, RrC2613_p6, RrC2615_p1, RrC2615_p3, RrC26193_p2, RrC2619_p1, RrC26219_p1, RrC2630_p3, RrC26324_p1, RrC2632_p3, RrC26360_p1, RrC26376_p1, RrC26417_p1, RrC2643_p2, RrC2644_p2, RrC2646_p1, RrC2650_p2, RrC2650_p4, RrC26516_p1, RrC2651_p1, RrC2658_p1, RrC26605_p1, RrC2660_p2, RrC26610_p1,
RrC26613_p1, RrC2661_p1, RrC2663_p1, RrC26641_p1, RrC26647_p1, RrC26695_p1, RrC266_p2, RrC2671_p3, RrC2671_p4, RrC2673_p2, RrC2674_p2, RrC26765_p1, RrC26860_p1, RrC2688_p1, RrC2691_p1, RrC2691_p2, RrC2694_p4, RrC2697_p1, RrC2697_p3, RrC27014_p1, RrC2705_p5, RrC2707_p1, RrC270_p3, RrC27111_p1, RrC2713_p5,
RrC2716_p1, RrC2717_p1, RrC2719_p5, RrC27214_p1, RrC27218_p1, RrC2723_p1, RrC2726_p3, RrC272_p10, RrC272_p9, RrC27312_p1, RrC27313_p1, RrC27369_p1, RrC273_p4, RrC27421_p1, RrC27441_p1, RrC27448_p1, RrC2744_p2, RrC2746_p2, RrC27472_p1, RrC27524_p1, RrC275_p1, RrC27608_p1, RrC27658_p1, RrC2765_p2, RrC2770_p2,
RrC27727_p1, RrC2773_p2, RrC2773_p3, RrC2776_p1, RrC2779_p2, RrC27801_p1, RrC2782_p2, RrC2785_p1, RrC2786_p3, RrC27963_p1, RrC2796_p4, RrC2798_p2, RrC279_p1, RrC2800_p2, RrC28046_p1, RrC28167_p1, RrC2816_p1, RrC2816_p2, RrC2818_p2, RrC2819_p4, RrC2819_p5, RrC281_p9, RrC28205_p1, RrC2823_p4, RrC2828_p3,
RrC2832_p1, RrC2832_p4, RrC28373_p1, RrC28388_p1, RrC283_p10, RrC283_p6, RrC283_p7, RrC283_p8, RrC283_p9, RrC2842_p1, RrC2848_p3, RrC2856_p5, RrC28584_p1, RrC285_p2, RrC2861_p1, RrC2862_p2, RrC2864_p2, RrC2866_p3, RrC28672_p1, RrC2869_p1, RrC286_p8, RrC286_p9, RrC2870_p1, RrC2871_p1, RrC28733_p1,
RrC28757_p2, RrC2875_p2, RrC28770_p1, RrC2877_p1, RrC2883_p2, RrC28848_p1, RrC288_p9, RrC2894_p4, RrC2896_p2, RrC28988_p1, RrC28999_p1, RrC2899_p2, RrC2899_p4, RrC289_p7, RrC28_p11, RrC28_p12, RrC29018_p1, RrC29025_p1, RrC2902_p2, RrC2902_p3, RrC2903_p1, RrC2903_p3, RrC2903_p4, RrC2904_p1, RrC29067_p1,
RrC29074_p1, RrC2907_p1, RrC2909_p5, RrC290_p9, RrC2914_p1, RrC29151_p1, RrC29168_p1, RrC291_p3, RrC291_p4, RrC291_p6, RrC29242_p1, RrC2924_p3, RrC2928_p3, RrC292_p10, RrC292_p5, RrC2935_p3, RrC2935_p4, RrC2944_p2, RrC2944_p3, RrC2945_p3, RrC29481_p1, RrC294_p1, RrC29508_p1, RrC29517_p1, RrC2952_p1

Regulon: RrC3785_p2 targets
